Methylamine degradation in Amycolatopsis alba DSM 44262

Class: One-carbon metabolism. Proteins placed by automatic annotation (unreviewed entries).

Other members. Genes: CFP75_19430 (A0A229RS13)
